Coenzyme metabolism > chlorophyll metabolism > chlorophyll catabolism > PAO-phyllobilin pathway
Sequoiadendron giganteum, MapMan bin assignment (PLAZA 5.0)

Identifier: 7.13.2.5
Parent bin: Coenzyme metabolism > chlorophyll metabolism > chlorophyll catabolism
Child terms with annotated genes: Coenzyme metabolism > chlorophyll metabolism > chlorophyll catabolism > PAO-phyllobilin pathway > magnesium dechelatase (SGR) (4); Coenzyme metabolism > chlorophyll metabolism > chlorophyll catabolism > PAO-phyllobilin pathway > pheophorbide a oxygenase (PAO) (1)

Coenzyme metabolism > chlorophyll metabolism > chlorophyll catabolism > PAO-phyllobilin pathway > magnesium dechelatase (SGR) (4):
SEGI_19097, SEGI_06704, SEGI_10909, SEGI_13865

Coenzyme metabolism > chlorophyll metabolism > chlorophyll catabolism > PAO-phyllobilin pathway > pheophorbide a oxygenase (PAO) (1):
SEGI_32230
